Protein translocation > nucleus > nucleocytoplasmic transport > nuclear pore complex (NPC) > linker subcomplex > scaffold nucleoporin (NUP88)
Lactuca sativa, MapMan bin assignment (PLAZA 5.0)

Identifier: 23.5.1.1.3.2
Parent bin: Protein translocation > nucleus > nucleocytoplasmic transport > nuclear pore complex (NPC) > linker subcomplex

Genes assigned to this bin (1):
- Lsat_1_v5_gn_2_122921
